L-alanine degradation II (to D-lactate)

Organism: Phyllostachys edulis
Source: MosobambooCyc enzyme list, placed on PMN pathways by enzyme name (computationally predicted pathway/genome database)

Identifier: ALACAT2-PWY
Pathway class: L-alanine Degradation
Evidence in the reference record: computational

Summary (from the reference record of this pathway):
Summary from MetaCyc: Some anaerobic bacteria can ferment amino acids. [Clostridium] propionicum can ferment L-alanine as shown in this pathway and the associated pathway link. The amino group of L-alanine is transferred to 2-oxoglutarate, resulting in the formation of pyruvate and L-glutamate. 2-oxoglutarate is regenerated by NAD-dependent glutamate dehydrogenase, producing ammonia. pyruvate is reduced to (R)-lactate ((R)-lactate), which is subsequently reduced to propanoate. Pyruvate can also be oxidized to acetate and CO2 [PMID 6586495, 12603323, 11784332]. For information about the full pathway, see L-alanine fermentation to propanoate and acetate.

Steps:
1. L-alanine + 2-oxoglutarate <=> pyruvate + L-glutamate (EC 2.6.1.2; ALANINE-AMINOTRANSFERASE-RXN)
   no enzyme is linked to this step in the database
2. L-glutamate + H2O + NAD+ => 2-oxoglutarate + ammonium + NADH + H+ (EC 1.4.1.2; GLUTAMATE-DEHYDROGENASE-RXN)
   enzyme: NAD-dependent glutamate dehydrogenase, encoded by PH02Gene11874, PH02Gene06719, PH02Gene26371
3. pyruvate + NADH + H+ <=> (R)-lactate + NAD+ (EC 1.1.1.28; DLACTDEHYDROGNAD-RXN)
   no enzyme is linked to this step in the database
   follows step 1

Genes (3): PH02Gene11874, PH02Gene06719, PH02Gene26371
